# Hedgehog signaling pathway - fly - Ceratina calcarata (carpenter bee)
KEGG pathway ccal04341
Organism: Ceratina calcarata (carpenter bee) (Eukaryotes > Animals > Insects > Hymenoptera)
The steps and any description are KEGG's general ones. This genome's genes are matched to them by orthology.
Class: Environmental Information Processing > Signal transduction

Hedgehog (Hh) signaling plays essential roles in embryonic development and adult tissue homeostasis. It is first elucidated by genetic studies in Drosophila and the core of the Hh signaling pathway is conserved in evolution. The Hh signaling components include an important complex composed of Cos2, Fu, SuFu and Ci. In the absence of Hh, Ptc inhibits Smo and the complex promotes the formation of the Ci's repressor form CiR. In the presentation of Hh, binding Hh to Ptc relieves Smo repression, which results in Ci's activation and then the increased transcription of Hh target genes in the nucleus.

Interactions and regulation (reference wiring, genes placed by orthology)
- ptc inhibits smo.
- hh binds 108624349 [BOI].
- hh activates ptc by binding.
- 108624349 [BOI] binds ptc.
- Su(fu) binds ci.
- cos binds ci, fu, Pka-C1/108624761 [PKA], gish/108632467 [CSNK1A]/108629442 [CSNK1E] and 108628115 [GSK3B].
- 108628115 [GSK3B] activates ci by phosphorylation.
- gish/108632467 [CSNK1A]/108629442 [CSNK1E] activates ci by phosphorylation.
- Pka-C1/108624761 [PKA] activates ci by phosphorylation.
- Smurf activates ptc.
- fu inhibits Su(fu).
- fu activates cos and ci by phosphorylation.
- Su(fu) inhibits ci.
- cos binds smo.
- gish/108632467 [CSNK1A]/108629442 [CSNK1E] activates smo by phosphorylation.
- Pka-C1/108624761 [PKA] activates smo by phosphorylation.
- Gprk2 activates smo by phosphorylation.
- The complex of slmb + Cul1 + SkpA + Roc1a ubiquitinates ci.
- ci represses expression of rdx/108625012 [SPOP], ptc, 108629683 [BMP4] and 108631391 [EN]/108631393 [EN].
- The complex of Cul3 + rdx/108625012 [SPOP] ubiquitinates ci.
- ci induces expression of rdx/108625012 [SPOP], ptc, 108629683 [BMP4] and 108631391 [EN]/108631393 [EN].

Genes
- ptc (108624051): protein patched isoform X4 [K06225]
- smo (108623478): protein smoothened [K06226]
- cos (108632371): kinesin-like protein costa [K06227]
- fu (108631134): serine/threonine-protein kinase fused [K06228; EC 2.7.11.1]
- 108624761: cAMP-dependent protein kinase catalytic subunit beta-like [K04345; EC 2.7.11.11]
- Pka-C1 (108632682): cAMP-dependent protein kinase catalytic subunit [K04345; EC 2.7.11.11]
- 108632467: casein kinase I-like [K08957; EC 2.7.11.1]
- gish (108623100): casein kinase I isoform X1 [K08958; EC 2.7.11.1]
- 108629442: casein kinase I-like isoform X1 [K08960; EC 2.7.11.1]
- 108628115: protein kinase shaggy isoform X1 [K03083; EC 2.7.11.26]
- ci (108630138): transcriptional activator cubitus interruptus [K16799]
- Su(fu) (108626607): suppressor of fused homolog [K06229]
- slmb (108630717): beta-TrCP isoform X1 [K03362]
- Cul1 (108627749): cullin-1 [K03347]
- SkpA (108624497): S-phase kinase-associated protein 1 [K03094]
- Roc1a (108631453): RING-box protein 1A isoform X3 [K03868; EC 2.3.2.32]
- 108625012: protein roadkill-like isoform X1 [K10523]
- rdx (108628761): speckle-type POZ protein isoform X1 [K10523]
- 108629683: protein decapentaplegic [K04662]
- 108631391: segmentation polarity homeobox protein engrailed-like isoform X1 [K09319]
- 108631393: homeobox protein engrailed-2a-like [K09319]
- hh (108628731): sonic hedgehog protein [K06224]
- rasp (108622878): protein-cysteine N-palmitoyltransferase HHAT isoform X1 [K24678; EC 2.3.1.-]
- 108631706: protein dispatched [K24680]
- 108624349: interference hedgehog-like isoform X1 [K20245]
- Smurf (108631280): E3 ubiquitin-protein ligase SMURF1 isoform X1 [K04678; EC 2.3.2.26]
- Gprk2 (108630771): G protein-coupled receptor kinase 5 isoform X1 [K08291; EC 2.7.11.16]
- Cul3 (108631227): cullin-3 [K03869]
